EMBL GEMs Desulfofustis glycolicus DSM 9705: Histidine metabolism
Organism: Desulfofustis glycolicus DSM 9705
11 reactions and 14 genes.
The model file names no subsystems; reactions are grouped by the subsystem or pathway that their identifiers have in BiGG, VMH, KEGG or MetaCyc, so a group may be only a fragment of its pathway.

1. Allantoate amidinohydrolase  reversible, EC 3.5.3.4
   Allantoate + H2O <-> (-)-Ureidoglycolate + Urea  (cytosol)
   Genes: WP_084540648.1

2. Phosphoribosylpyrophosphate synthetase, EC 2.7.6.1
   ATP + Alpha-D-Ribose 5-phosphate <-> AMP + H+ + 5-Phospho-alpha-D-ribose 1-diphosphate  (cytosol)
   Genes: WP_073375847.1 or WP_073377398.1

3. ATP phosphoribosyltransferase, EC 2.4.2.17
   ATP + 5-Phospho-alpha-D-ribose 1-diphosphate -> Diphosphate + 1-(5-Phosphoribosyl)-ATP  (cytosol)
   Genes: WP_073373789.1

4. Phosphoribosyl-ATP pyrophosphatase, EC 3.6.1.31
   H2O + 1-(5-Phosphoribosyl)-ATP -> H+ + Diphosphate + 1-(5-Phosphoribosyl)-AMP  (cytosol)
   Genes: WP_073373787.1

5. Phosphoribosyl-AMP cyclohydrolase, EC 3.5.4.19
   H2O + 1-(5-Phosphoribosyl)-AMP -> 1-(5-Phosphoribosyl)-5-[(5-phosphoribosylamino)methylideneamino]imidazole-4-carboxamide  (cytosol)
   Genes: WP_073373787.1

6. 1-(5-phosphoribosyl)-5-[(5-phosphoribosylamino)methylideneamino)imidazole-4-carboxamide isomerase, EC 5.3.1.16
   1-(5-Phosphoribosyl)-5-[(5-phosphoribosylamino)methylideneamino]imidazole-4-carboxamide <-> 5-[(5-phospho-1-deoxyribulos-1-ylamino)methylideneamino]-1-(5-phosphoribosyl)imidazole-4-carboxamide  (cytosol)
   Genes: WP_073373484.1 or WP_073373837.1

7. Imidazole-glycerol-3-phosphate synthase, EC 4.1.3.-
   L-Glutamine + 5-[(5-phospho-1-deoxyribulos-1-ylamino)methylideneamino]-1-(5-phosphoribosyl)imidazole-4-carboxamide -> 5-Amino-1-(5-Phospho-D-ribosyl)imidazole-4-carboxamide + D-erythro-1-(Imidazol-4-yl)glycerol 3-phosphate + L-Glutamate + H+  (cytosol)
   Genes: WP_073374026.1

8. Imidazoleglycerol-phosphate dehydratase, EC 4.2.1.19
   D-erythro-1-(Imidazol-4-yl)glycerol 3-phosphate -> H2O + 3-(Imidazol-4-yl)-2-oxopropyl phosphate  (cytosol)
   Genes: WP_073375538.1

9. Histidinol-phosphate transaminase, EC 2.6.1.9
   L-Glutamate + 3-(Imidazol-4-yl)-2-oxopropyl phosphate -> 2-Oxoglutarate + L-Histidinol phosphate  (cytosol)
   Genes: WP_084540851.1

10. Histidinol-phosphatase, EC 3.1.3.15
   H2O + L-Histidinol phosphate -> L-Histidinol + Phosphate  (cytosol)
   Genes: WP_073375561.1 or WP_073377369.1 or WP_073377914.1

11. Histidinol dehydrogenase, EC 1.1.1.23
   H2O + L-Histidinol + 2 NAD+ -> 3 H+ + L-Histidine + 2 NADH  (cytosol)
   Genes: WP_073377393.1

Genes: WP_084540648.1, WP_073373789.1, WP_073377393.1, WP_073375561.1, WP_073377369.1, WP_073377914.1, WP_084540851.1, WP_073374026.1, WP_073375538.1, WP_073373787.1, WP_073373484.1, WP_073373837.1, WP_073375847.1, WP_073377398.1